Organism: Calamus simplicifolius
Source: MapMan bin assignment (PLAZA 5.0)

Component (1):
CALSI_Maker00040111

MapMan bin: Cell cycle organisation > DNA replication > initiation > MCM8-9 auxiliary complex
Identifier: 13.2.2.2
Parent bin: Cell cycle organisation > DNA replication > initiation
Child terms with annotated genes: Cell cycle organisation > DNA replication > initiation > MCM8-9 auxiliary complex > component MCM8 (1)
